One subsystem of Path2Models BMID000000141917, a genome-scale metabolic model of Thermoanaerobacter sp. (strain X514): 3 reactions and 4 genes.
The model assigns no subsystems; reactions are grouped by the KEGG pathway of their KEGG reaction, so a group may be only a fragment of its pathway. Arrows are two-way because the pipeline did not curate directions.

reaction | equation | compartment | EC | gene rule | PMID
L-Phenylalanine:2-oxoglutarate aminotransferase | 2-oxoglutarate + L-phenylalanine <-> keto-phenylpyruvate + L-glutamate | intracellular | 2.6.1.1, 2.6.1.24, 2.6.1.42, 2.6.1.5, 2.6.1.57, 2.6.1.58, 2.6.1.60, 2.6.1.7, 2.6.1.9 | Teth514_1002 or Teth514_1621 or MetaCyc_GHCK_1660_MONOMER | -
L-phenylalanine:pyruvate aminotransferase | pyruvate + L-phenylalanine <-> keto-phenylpyruvate + L-alanine zwitterion | intracellular | 2.6.1.58 | Teth514_1002 or Teth514_1621 | -
L-lysine carboxy-lyase (cadaverine-forming) | H(+) + L-lysinium(1+) <-> CO(2) + cadaverine | intracellular | 4.1.1.18 | Teth514_0052 | -

Genes: Teth514_1002, Teth514_1621, MetaCyc_GHCK_1660_MONOMER, Teth514_0052

Subsystem: Tropane, piperidine and pyridine alkaloid biosynthesis